ABC transporters - Glutamicibacter nicotianae
KEGG pathway gnc02010
Organism: Glutamicibacter nicotianae (Prokaryotes > Bacteria > Actinomycetota > Glutamicibacter)
Derived from the reference map by orthology, which does not show that the pathway is active here.
Class: Environmental Information Processing > Membrane transport

[Interactions and regulation (reference wiring, genes placed by orthology)]
* Orthophosphate is linked to the complex of pstB + pstA + pstC + pstS (relation type not given).
* L-Glutamine is linked to the complex of QQS42_12365 [glnQ] + QQS42_12370 [glnH] (relation type not given).
* Teichoic acid is linked to the complex of QQS42_07395 [tagH] + QQS42_07390 [tagG] (relation type not given).
* Alkanesulfonate is linked to the complex of QQS42_09250 [ssuB]/QQS42_01380 [ssuB] + QQS42_09245 [ssuC]/QQS42_01370 [ssuC] + QQS42_09255 [ssuA]/QQS42_01375 [ssuA] (relation type not given).
* Spermidine/Putrescine is linked to the complex of QQS42_13065 [potA] + QQS42_13060 [potB] + QQS42_13055 [potC] + QQS42_13070 [potD] (relation type not given).
* Fe3+ is linked to the complex of QQS42_16465 [afuC] + QQS42_16460 [afuB] + QQS42_16470 [afuA] (relation type not given).
* Molybdate is linked to the complex of QQS42_02260 [modC] + QQS42_02255 [modB] + modA (relation type not given).
* L-Cystine is linked to the complex of QQS42_12960 [tcyC] + QQS42_12955 [tcyB] + QQS42_12950 [tcyA] (relation type not given).
* L-Glutamate is linked to the complex of QQS42_11145 [gluA] + QQS42_11160 [gluD] + QQS42_11155 [gluC] + QQS42_11150 [gluB] (relation type not given).
* Maltose/Maltodextrin is linked to ugpC (relation type not given).
* Betaine/Choline/L-Proline is linked to the complex of QQS42_05415 [opuA]/QQS42_14320 [opuA] + QQS42_05420 [opuBD]/QQS42_05425 [opuBD]/QQS42_14315 [opuBD] + QQS42_05430 [opuC]/QQS42_11475 [opuC]/QQS42_14310 [opuC] (relation type not given).
* Galactose oligosaccharide/Cyclomaltodextrin/Maltodextrin is linked to the complex of ugpC + QQS42_06580 [ganQ] + QQS42_06575 [ganP] + QQS42_06570 [cycB] (relation type not given).
* L-Valine/L-Leucine/L-Isoleucine is linked to the complex of QQS42_03525 [livF] + QQS42_03530 [livG] + QQS42_03515 [livM] + QQS42_03520 [livH] + QQS42_03535 [livK] (relation type not given).
* Melibiose/Raffinose/Isomaltotriose is linked to the complex of ugpC + QQS42_01015 [msmG]/QQS42_01195 [msmG] + QQS42_01010 [msmF]/QQS42_01190 [msmF] + QQS42_01005 [msmE]/QQS42_01185 [msmE] (relation type not given).
* Mannitol/D-Sorbitol is linked to ugpC (relation type not given).
* D-Methionine is linked to the complex of QQS42_11000 [metN]/QQS42_01405 [metN] + QQS42_11005 [metI]/QQS42_01410 [metI] + QQS42_11010 [metQ]/QQS42_01415 [metQ] (relation type not given).
* Sucrose/Maltose/alpha,alpha-Trehalose is linked to the complex of QQS42_04640 [aglE] + ugpC + QQS42_04650 [aglG] + QQS42_04645 [aglF] (relation type not given).
* Oligopeptide is linked to the complex of QQS42_05040 [oppF] + QQS42_05035 [oppC] + QQS42_05030 [oppB] + QQS42_05025 [oppA] (relation type not given).
* Dipeptide/Heme/5-Aminolevulinate is linked to QQS42_14200 [dppA] (relation type not given).
* Glutathione is linked to the complex of QQS42_05055 [gsiD] + QQS42_05050 [gsiC] + QQS42_05045 [gsiB] (relation type not given).
* Nickel(2+) is linked to QQS42_15755 [nikE] (relation type not given).
* Cellobiose is linked to ugpC (relation type not given).
* alpha-1,5-L-Arabinobiose/alpha-1,5-L-Arabinotriose/alpha-1,5-L-Arabinotetraose is linked to ugpC (relation type not given).
* Chitobiose is linked to ugpC (relation type not given).
* Manganese is linked to the complex of QQS42_13980 [mntA] + QQS42_13975 [mntB] + QQS42_13985 [mntC] (relation type not given).
* Coelichelin/Fe-enterobactin is linked to the complex of fepB/QQS42_07635 [fagD]/QQS42_13320 [fagD] + QQS42_07640 [fepD]/QQS42_13310 [fepD] + QQS42_07645 [fepG]/QQS42_13305 [fepG] (relation type not given).
* D-Glucose/D-Mannose is linked to ugpC (relation type not given).
* Adenosine/Inosine/Uridine is linked to the complex of QQS42_03935 [bmpA] + QQS42_03950 [nupC] + QQS42_03940 [nupA] + QQS42_03945 [nupB] (relation type not given).
* AI-2/D-Ribose/D-Xylose is linked to the complex of QQS42_13955 [rbsA] + QQS42_13950 [rbsC] + QQS42_13945 [rbsB] (relation type not given).
* Biotin is linked to the complex of QQS42_09725 [bioN] + QQS42_09720 [bioM] + QQS42_09730 [bioY] (relation type not given).
* Biotin is linked to QQS42_09730 [bioY] (relation type not given).

[Genes]
* QQS42_09255: ABC transporter substrate-binding protein [K15553]
* QQS42_01375: aliphatic sulfonate ABC transporter substrate-binding protein [K15553]
* QQS42_09245: ABC transporter permease [K15554]
* QQS42_01370: ABC transporter permease [K15554]
* QQS42_09250: ABC transporter ATP-binding protein [K15555; EC 7.6.2.14]
* QQS42_01380: ABC transporter ATP-binding protein [K15555; EC 7.6.2.14]
* modA (QQS42_02250): molybdate ABC transporter substrate-binding protein [K02020]
* QQS42_02255: ABC transporter permease [K02018]
* QQS42_02260: ATP-binding cassette domain-containing protein [K02017; EC 7.3.2.5]
* QQS42_16470: extracellular solute-binding protein [K02012]
* QQS42_16460: iron ABC transporter permease [K02011]
* QQS42_16465: ABC transporter ATP-binding protein [K02010; EC 7.2.2.7]
* QQS42_13070: spermidine/putrescine ABC transporter substrate-binding protein [K11069]
* QQS42_13055: ABC transporter permease [K11070]
* QQS42_13060: ABC transporter permease [K11071]
* QQS42_13065: ABC transporter ATP-binding protein [K11072; EC 7.6.2.11]
* QQS42_05430: ABC transporter substrate-binding protein [K05845]
* QQS42_11475: glycine betaine ABC transporter substrate-binding protein [K05845]
* QQS42_14310: glycine betaine ABC transporter substrate-binding protein [K05845]
* QQS42_05420: ABC transporter permease subunit [K05846]
* QQS42_05425: ABC transporter permease [K05846]
* QQS42_14315: ABC transporter permease [K05846]
* QQS42_05415: ATP-binding cassette domain-containing protein [K05847; EC 7.6.2.9]
* QQS42_14320: ABC transporter ATP-binding protein [K05847; EC 7.6.2.9]
* ugpC (QQS42_02920): sn-glycerol-3-phosphate ABC transporter ATP-binding protein UgpC [K10112; EC 7.5.2.-]
* QQS42_06570: maltose ABC transporter substrate-binding protein [K15770]
* QQS42_06575: ABC transporter permease subunit [K15771]
* QQS42_06580: sugar ABC transporter permease [K15772]
* QQS42_01005: extracellular solute-binding protein [K10117]
* QQS42_01185: extracellular solute-binding protein [K10117]
* QQS42_01010: sugar ABC transporter permease [K10118]
* QQS42_01190: sugar ABC transporter permease [K10118]
* QQS42_01015: carbohydrate ABC transporter permease [K10119]
* QQS42_01195: carbohydrate ABC transporter permease [K10119]
* QQS42_04640: extracellular solute-binding protein [K10232]
* QQS42_04645: sugar ABC transporter permease [K10233]
* QQS42_04650: carbohydrate ABC transporter permease [K10234]
* chvE (QQS42_16990): sugar ABC transporter substrate-binding protein [K10546]
* gguB (QQS42_16980): sugar ABC transporter permease [K10547]
* gguA (QQS42_16985): sugar ABC transporter ATP-binding protein [K10548; EC 7.5.2.-]
* QQS42_03935: BMP family ABC transporter substrate-binding protein [K07335]
* QQS42_03945: ABC transporter permease [K23535]
* QQS42_03950: ABC transporter permease [K23536]
* QQS42_03940: ABC transporter ATP-binding protein [K23537]
* QQS42_13945: substrate-binding domain-containing protein [K10439]
* QQS42_13950: ABC transporter permease [K10440]
* QQS42_13955: sugar ABC transporter ATP-binding protein [K10441; EC 7.5.2.7]
* rbsD (QQS42_13935): D-ribose pyranase [K06726; EC 5.4.99.62]
* pstS (QQS42_15745): phosphate ABC transporter substrate-binding protein PstS [K02040]
* pstS (QQS42_00545): phosphate ABC transporter substrate-binding protein PstS [K02040]
* pstC (QQS42_00550): phosphate ABC transporter permease subunit PstC [K02037]
* pstA (QQS42_00555): phosphate ABC transporter permease PstA [K02038]
* pstB (QQS42_00560): phosphate ABC transporter ATP-binding protein PstB [K02036; EC 7.3.2.1]
* QQS42_12370: amino acid ABC transporter substrate-binding protein/permease [K10036]
* QQS42_12365: amino acid ABC transporter ATP-binding protein [K10038; EC 7.4.2.1]
* QQS42_11150: glutamate ABC transporter substrate-binding protein [K10005]
* QQS42_11155: ABC transporter permease subunit [K10006]
* QQS42_11160: amino acid ABC transporter permease [K10007]
* QQS42_11145: amino acid ABC transporter ATP-binding protein [K10008; EC 7.4.2.1]
* QQS42_12950: amino acid ABC transporter substrate-binding protein [K02424]
* QQS42_12955: ABC transporter permease subunit [K10009]
* QQS42_12960: amino acid ABC transporter ATP-binding protein [K10010; EC 7.4.2.1]
* QQS42_03535: substrate-binding domain-containing protein [K01999]
* QQS42_03520: branched-chain amino acid ABC transporter permease [K01997]
* QQS42_03515: branched-chain amino acid ABC transporter permease [K01998]
* QQS42_03530: ABC transporter ATP-binding protein [K01995]
* QQS42_03525: ABC transporter ATP-binding protein [K01996]
* QQS42_11010: MetQ/NlpA family ABC transporter substrate-binding protein [K02073]
* QQS42_01415: MetQ/NlpA family ABC transporter substrate-binding protein [K02073]
* QQS42_11005: methionine ABC transporter permease [K02072]
* QQS42_01410: methionine ABC transporter permease [K02072]
* QQS42_11000: ATP-binding cassette domain-containing protein [K02071]
* QQS42_01405: methionine ABC transporter ATP-binding protein [K02071]
* QQS42_05025: ABC transporter substrate-binding protein [K15580]
* QQS42_05030: ABC transporter permease [K15581]
* QQS42_05035: ABC transporter permease [K15582]
* QQS42_05040: ABC transporter ATP-binding protein [K10823]
* QQS42_14200: hypothetical protein [K12368]
* QQS42_15755: ATP-binding cassette domain-containing protein [K10824; EC 7.2.2.11]
* QQS42_05045: ABC transporter family substrate-binding protein [K13889]
* QQS42_05050: ABC transporter permease [K13890]
* QQS42_05055: ABC transporter permease [K13891]
* fepB (QQS42_01480): Fe2+-enterobactin ABC transporter substrate-binding protein [K23185]
* QQS42_07635: iron-siderophore ABC transporter substrate-binding protein [K25286]
* QQS42_13320: ABC transporter substrate-binding protein [K25286]
* QQS42_07640: iron ABC transporter permease [K23186]
* QQS42_13310: iron ABC transporter permease [K23186]
* QQS42_07645: iron ABC transporter permease [K23187]
* QQS42_13305: iron ABC transporter permease [K23187]
* QQS42_13985: metal ABC transporter substrate-binding protein [K11601]
* QQS42_13975: metal ABC transporter permease [K11602]
* QQS42_13980: metal ABC transporter ATP-binding protein [K11603; EC 7.2.2.5]
* QQS42_09730: BioY family transporter [K03523]
* QQS42_09725: energy-coupling factor transporter transmembrane component T [K16783]
* QQS42_09720: ABC transporter ATP-binding protein [K16784; EC 7.6.2.-]
* QQS42_07390: ABC transporter permease [K09692]
* QQS42_07395: ABC transporter ATP-binding protein [K09693; EC 7.5.2.4]
* ftsX (QQS42_06075): permease-like cell division protein FtsX [K09811]
* ftsE (QQS42_06070): cell division ATP-binding protein FtsE [K09812]
* QQS42_15335: ABC transporter ATP-binding protein [K18887]
* QQS42_15330: ABC transporter ATP-binding protein [K18888]
* QQS42_13530: ABC transporter ATP-binding protein [K16012]
* QQS42_15670: ABC transporter ATP-binding protein [K16012]
* cydC (QQS42_10470): thiol reductant ABC exporter subunit CydC [K16014]
* QQS42_06665: ABC transporter permease [K05685; EC 7.6.2.-]
* QQS42_05940: ABC-F family ATP-binding cassette domain-containing protein [K18230]
* QQS42_03625: ABC-F family ATP-binding cassette domain-containing protein [K18230]
